Cell Envelope Biosynthesis in Weeksella virosa DSM 16922
Subsystem of EMBL GEMs Weeksella virosa DSM 16922, a genome-scale metabolic model of Weeksella virosa DSM 16922. It holds 125 reactions and 37 genes.
The model file names no subsystems; reactions are grouped by the subsystem or pathway that their identifiers have in BiGG, VMH, KEGG or MetaCyc, so a group may be only a fragment of its pathway.

- Acetoacetyl-ACP + H+ + NADPH ⇌ (3R)-3-Hydroxyacyl-[acyl-carrier protein] + NADP+ in the cytosol. 3-oxoacyl-[acyl-carrier-protein] reductase (n-C4:0) (EC 1.1.1.100), encoded by WP_013597140.1 or WP_013598638.1.
- (3R)-3-Hydroxyacyl-[acyl-carrier protein] → But-2-enoyl-[acyl-carrier protein] + H2O in the cytosol. 3-hydroxyacyl-[acyl-carrier-protein] dehydratase (n-C4:0) (EC 4.2.1.58), no gene assigned.
- But-2-enoyl-[acyl-carrier protein] + H+ + NADH → Butyryl-ACP (n-C4:0ACP) + NAD+ in the cytosol. Enoyl-[acyl-carrier-protein] reductase (NADH) (n-C4:0) (EC 2.3.1.-), encoded by WP_013597553.1 or WP_013598767.1.
- Butyryl-ACP (n-C4:0ACP) + H+ + Malonyl-[acyl-carrier protein] → 3-Oxohexanoyl-[acyl-carrier protein] + Acyl carrier protein + CO2 in the cytosol. 3-oxoacyl-[acyl-carrier-protein] synthase (n-C6:0) (EC 2.3.1.86), encoded by WP_013598170.1 or WP_013598639.1 or WP_013598651.1 or WP_013598654.1 or WP_013598744.1.
- 3-Oxohexanoyl-[acyl-carrier protein] + H+ + NADPH ⇌ (R)-3-Hydroxyhexanoyl-[acyl-carrier protein] + NADP+ in the cytosol. 3-oxoacyl-[acyl-carrier-protein] reductase (n-C6:0) (EC 2.3.1.86), encoded by WP_013597140.1 or WP_013598638.1.
- (R)-3-Hydroxyhexanoyl-[acyl-carrier protein] → H2O + Trans-Hex-2-enoyl-[acyl-carrier protein] in the cytosol. 3-hydroxyacyl-[acyl-carrier-protein] dehydratase (n-C6:0) (EC 4.2.1.59), no gene assigned.
- H+ + NADH + Trans-Hex-2-enoyl-[acyl-carrier protein] → Hexanoyl-ACP (n-C6:0ACP) + NAD+ in the cytosol. Enoyl-[acyl-carrier-protein] reductase (NADH) (n-C6:0) (EC 2.3.1.-), encoded by WP_013597553.1 or WP_013598767.1.
- H+ + Hexanoyl-ACP (n-C6:0ACP) + Malonyl-[acyl-carrier protein] → 3-Oxooctanoyl-[acyl-carrier protein] + Acyl carrier protein + CO2 in the cytosol. 3-oxoacyl-[acyl-carrier-protein] synthase (n-C8:0) (EC 2.3.1.86), encoded by WP_013598170.1 or WP_013598639.1 or WP_013598651.1 or WP_013598654.1 or WP_013598744.1.
- 3-Oxooctanoyl-[acyl-carrier protein] + H+ + NADPH ⇌ (R)-3-Hydroxyoctanoyl-[acyl-carrier protein] + NADP+ in the cytosol. 3-oxoacyl-[acyl-carrier-protein] reductase (n-C8:0) (EC 2.3.1.86), encoded by WP_013597140.1 or WP_013598638.1.
- (R)-3-Hydroxyoctanoyl-[acyl-carrier protein] → H2O + Trans-Oct-2-enoyl-[acyl-carrier protein] in the cytosol. 3-hydroxyacyl-[acyl-carrier-protein] dehydratase (n-C8:0) (EC 4.2.1.59), no gene assigned.
- H+ + NADH + Trans-Oct-2-enoyl-[acyl-carrier protein] → NAD+ + Octanoyl-ACP (n-C8:0ACP) in the cytosol. Enoyl-[acyl-carrier-protein] reductase (NADH) (n-C8:0) (EC 2.3.1.-), encoded by WP_013597553.1 or WP_013598767.1.
- H+ + Malonyl-[acyl-carrier protein] + Octanoyl-ACP (n-C8:0ACP) → 3-Oxodecanoyl-[acyl-carrier protein] + Acyl carrier protein + CO2 in the cytosol. 3-oxoacyl-[acyl-carrier-protein] synthase (n-C10:0) (EC 2.3.1.86), encoded by WP_013598170.1 or WP_013598639.1 or WP_013598651.1 or WP_013598654.1 or WP_013598744.1.
- 3-Oxodecanoyl-[acyl-carrier protein] + H+ + NADPH ⇌ (R)-3-Hydroxydecanoyl-[acyl-carrier protein] + NADP+ in the cytosol. 3-oxoacyl-[acyl-carrier-protein] reductase (n-C10:0) (EC 2.3.1.86), encoded by WP_013597140.1 or WP_013598638.1.
- (R)-3-Hydroxydecanoyl-[acyl-carrier protein] → H2O + Trans-Dec-2-enoyl-[acyl-carrier protein] in the cytosol. 3-hydroxyacyl-[acyl-carrier-protein] dehydratase (n-C10:0) (EC 4.2.1.59), no gene assigned.
- H+ + NADH + Trans-Dec-2-enoyl-[acyl-carrier protein] → Decanoyl-ACP (n-C10:0ACP) + NAD+ in the cytosol. Enoyl-[acyl-carrier-protein] reductase (NADH) (n-C10:0) (EC 2.3.1.-), encoded by WP_013597553.1 or WP_013598767.1.
- Decanoyl-ACP (n-C10:0ACP) + H+ + Malonyl-[acyl-carrier protein] → 3-Oxododecanoyl-[acyl-carrier protein] + Acyl carrier protein + CO2 in the cytosol. 3-oxoacyl-[acyl-carrier-protein] synthase (n-C12:0) (EC 2.3.1.86), encoded by WP_013598170.1 or WP_013598639.1 or WP_013598651.1 or WP_013598654.1 or WP_013598744.1.
- 3-Oxododecanoyl-[acyl-carrier protein] + H+ + NADPH ⇌ (R)-3-Hydroxydodecanoyl-[acyl-carrier protein] + NADP+ in the cytosol. 3-oxoacyl-[acyl-carrier-protein] reductase (n-C12:0) (EC 2.3.1.86), encoded by WP_013597140.1 or WP_013598638.1.
- (R)-3-Hydroxydodecanoyl-[acyl-carrier protein] → H2O + Trans-Dodec-2-enoyl-[acyl-carrier protein] in the cytosol. 3-hydroxyacyl-[acyl-carrier-protein] dehydratase (n-C12:0) (EC 4.2.1.59), no gene assigned.
- H+ + NADH + Trans-Dodec-2-enoyl-[acyl-carrier protein] → Dodecanoyl-ACP (n-C12:0ACP) + NAD+ in the cytosol. Enoyl-[acyl-carrier-protein] reductase (NADH) (n-C12:0) (EC 2.3.1.-), encoded by WP_013597553.1 or WP_013598767.1.
- Dodecanoyl-ACP (n-C12:0ACP) + H+ + Malonyl-[acyl-carrier protein] → 3-Oxotetradecanoyl-[acyl-carrier protein] + Acyl carrier protein + CO2 in the cytosol. 3-oxoacyl-[acyl-carrier-protein] synthase (n-C14:0) (EC 2.3.1.86), encoded by WP_013598170.1 or WP_013598639.1 or WP_013598651.1 or WP_013598654.1 or WP_013598744.1.
- 3-Oxotetradecanoyl-[acyl-carrier protein] + H+ + NADPH ⇌ (R)-3-Hydroxytetradecanoyl-[acyl-carrier protein] + NADP+ in the cytosol. 3-oxoacyl-[acyl-carrier-protein] reductase (n-C14:0) (EC 2.3.1.86), encoded by WP_013597140.1 or WP_013598638.1.
- (R)-3-Hydroxytetradecanoyl-[acyl-carrier protein] → H2O + Trans-Tetradec-2-enoyl-[acyl-carrier protein] in the cytosol. 3-hydroxyacyl-[acyl-carrier-protein] dehydratase (n-C14:0) (EC 4.2.1.59), no gene assigned.
- H+ + NADH + Trans-Tetradec-2-enoyl-[acyl-carrier protein] → Myristoyl-ACP (n-C14:0ACP) + NAD+ in the cytosol. Enoyl-[acyl-carrier-protein] reductase (NADH) (n-C14:0) (EC 2.3.1.-), encoded by WP_013597553.1 or WP_013598767.1.
- H+ + Malonyl-[acyl-carrier protein] + Myristoyl-ACP (n-C14:0ACP) → 3-Oxohexadecanoyl-[acyl-carrier protein] + Acyl carrier protein + CO2 in the cytosol. 3-oxoacyl-[acyl-carrier-protein] synthase (n-C16:0) (EC 2.3.1.86), encoded by WP_013598170.1 or WP_013598639.1 or WP_013598651.1 or WP_013598654.1 or WP_013598744.1.
- 3-Oxohexadecanoyl-[acyl-carrier protein] + H+ + NADPH ⇌ R-3-hydroxypalmitoyl-[acyl-carrier protein] + NADP+ in the cytosol. 3-oxoacyl-[acyl-carrier-protein] reductase (n-C16:0) (EC 2.3.1.86), encoded by WP_013597140.1 or WP_013598638.1.
- R-3-hydroxypalmitoyl-[acyl-carrier protein] → H2O + Trans-Hexadec-2-enoyl-[acyl-carrier protein] in the cytosol. 3-hydroxyacyl-[acyl-carrier-protein] dehydratase (n-C16:0) (EC 4.2.1.59), no gene assigned.
- H+ + NADH + Trans-Hexadec-2-enoyl-[acyl-carrier protein] → NAD+ + Palmitoyl-ACP (n-C16:0ACP) in the cytosol. Enoyl-[acyl-carrier-protein] reductase (NADH) (n-C16:0) (EC 1.3.1.9), encoded by WP_013597553.1 or WP_013598767.1.
- H+ + Malonyl-[acyl-carrier protein] + Palmitoyl-ACP (n-C16:0ACP) → 3-Oxooctadecanoyl-[acyl-carrier protein] + Acyl carrier protein + CO2 in the cytosol. 3-oxoacyl-[acyl-carrier-protein] synthase (n-C18:0) (EC 2.3.1.41), encoded by WP_013598170.1 or WP_013598639.1 or WP_013598651.1 or WP_013598654.1 or WP_013598744.1.
- 3-Oxooctadecanoyl-[acyl-carrier protein] + H+ + NADPH ⇌ (R)-3-Hydroxyoctadecanoyl-[acyl-carrier protein] + NADP+ in the cytosol. 3-oxoacyl-[acyl-carrier-protein] reductase (n-C18:0) (EC 1.1.1.100), encoded by WP_013597140.1 or WP_013598638.1.
- (R)-3-Hydroxyoctadecanoyl-[acyl-carrier protein] → H2O + Trans-octadec-2-enoyl-[acyl-carrier protein] in the cytosol. 3-hydroxyacyl-[acyl-carrier-protein] dehydratase (n-C18:0) (EC 4.2.1.61), no gene assigned.
- H+ + NADH + Trans-octadec-2-enoyl-[acyl-carrier protein] → NAD+ + Octadecanoyl-ACP (n-C18:0ACP) in the cytosol. Enoyl-[acyl-carrier-protein] reductase (NADH) (n-C18:0) (EC 1.3.1.9), encoded by WP_013597553.1 or WP_013598767.1.
- H+ + NADPH + Trans-octadec-2-enoyl-[acyl-carrier protein] → NADP+ + Octadecanoyl-ACP (n-C18:0ACP) in the cytosol. Enoyl-[acyl-carrier-protein] reductase (NADPH) (n-C18:0) (EC 1.3.1.10), encoded by WP_013597553.1.
- Acyl carrier protein + ATP + Tetradecanoate (n-C14:0) → AMP + Myristoyl-ACP (n-C14:0ACP) + Diphosphate in the cytosol. Acyl-[acyl-carrier-protein] synthetase (n-C14:0) (EC 6.2.1.20), no gene assigned.
- H2O + Myristoyl-ACP (n-C14:0ACP) → Acyl carrier protein + H+ + Tetradecanoate (n-C14:0) in the cytosol. Fatty-acyl-ACP hydrolase (EC 3.1.2.14), encoded by WP_013597702.1.
- Acyl carrier protein + ATP + Tetradecenoate (n-C14:1) → AMP + Diphosphate + Cis-tetradec-7-enoyl-[acyl-carrier protein] (n-C14:1) in the cytosol. Acyl-[acyl-carrier-protein] synthetase  (n-C14:1) (EC 6.2.1.20), no gene assigned.
- H+ + Malonyl-[acyl-carrier protein] + Cis-tetradec-7-enoyl-[acyl-carrier protein] (n-C14:1) → 3-oxo-cis-palm-9-eoyl-[acyl-carrier protein] + Acyl carrier protein + CO2 in the cytosol. 3-oxoacyl-[acyl-carrier-protein] synthase (n-C16:1) (EC 2.3.1.41), encoded by WP_013598170.1 or WP_013598639.1 or WP_013598654.1 or WP_013598744.1.
- 3-oxo-cis-palm-9-eoyl-[acyl-carrier protein] + H+ + NADPH → (R)-3-hydroxy-cis-palm-9-eoyl-[acyl-carrier protein] + NADP+ in the cytosol. 3-oxoacyl-[acyl-carrier-protein] reductase (n-C16:1) (EC 1.1.1.100), encoded by WP_013597140.1 or WP_013598638.1.
- (R)-3-hydroxy-cis-palm-9-eoyl-[acyl-carrier protein] → H2O + Trans-3-cis-9-palmitoleoyl-[acyl-carrier protein] in the cytosol. 3-hydroxyacyl-[acyl-carrier-protein] dehydratase (n-C16:1) (EC 4.2.1.61), no gene assigned.
- H+ + NADH + Trans-3-cis-9-palmitoleoyl-[acyl-carrier protein] → Cis-hexadec-9-enoyl-[acyl-carrier protein] (n-C16:1) + NAD+ in the cytosol. Enoyl-[acyl-carrier-protein] reductase (NADH) (n-C16:1) (EC 1.3.1.9), encoded by WP_013597553.1 or WP_013598767.1.
- H+ + Cis-hexadec-9-enoyl-[acyl-carrier protein] (n-C16:1) + Malonyl-[acyl-carrier protein] → 3-oxo-cis-vacc-11-enoyl-[acyl-carrier protein] + Acyl carrier protein + CO2 in the cytosol. 3-oxoacyl-[acyl-carrier-protein] synthase (n-C18:1) (EC 2.3.1.179), encoded by WP_013598170.1 or WP_013598639.1 or WP_013598651.1 or WP_013598654.1 or WP_013598744.1.
- 3-oxo-cis-vacc-11-enoyl-[acyl-carrier protein] + H+ + NADPH → (R)-3-hydroxy-cis-vacc-11-enoyl-[acyl-carrier protein] + NADP+ in the cytosol. 3-oxoacyl-[acyl-carrier-protein] reductase (n-C18:1) (EC 1.1.1.100), encoded by WP_013597140.1 or WP_013598638.1.
- (R)-3-hydroxy-cis-vacc-11-enoyl-[acyl-carrier protein] → H2O + Trans-3-cis-11-vacceoyl-[acyl-carrier protein] in the cytosol. 3-hydroxyacyl-[acyl-carrier-protein] dehydratase (n-C18:1) (EC 4.2.1.61), no gene assigned.
- H+ + NADH + Trans-3-cis-11-vacceoyl-[acyl-carrier protein] → NAD+ + Cis-octadec-11-enoyl-[acyl-carrier protein] (n-C18:1) in the cytosol. Enoyl-[acyl-carrier-protein] reductase (NADH) (n-C18:1) (EC 1.3.1.9), encoded by WP_013597553.1 or WP_013598767.1.
- H+ + NADPH + Trans-3-cis-11-vacceoyl-[acyl-carrier protein] → NADP+ + Cis-octadec-11-enoyl-[acyl-carrier protein] (n-C18:1) in the cytosol. Enoyl-[acyl-carrier-protein] reductase (NADPH) (n-C18:1) (EC 1.3.1.10), encoded by WP_013597553.1.
- Acyl carrier protein + ATP + Hexadecenoate (n-C16:1) → AMP + Cis-hexadec-9-enoyl-[acyl-carrier protein] (n-C16:1) + Diphosphate in the cytosol. Acyl-[acyl-carrier-protein] synthetase  (n-C16:1), no gene assigned.
- H2O + Cis-hexadec-9-enoyl-[acyl-carrier protein] (n-C16:1) → Acyl carrier protein + H+ + Hexadecenoate (n-C16:1) in the cytosol. Fatty-acyl-ACP hydrolase (EC 3.1.2.14), encoded by WP_013597702.1.
- Acyl carrier protein + ATP + Dodecanoate (n-C12:0) → AMP + Dodecanoyl-ACP (n-C12:0ACP) + Diphosphate in the cytosol. Acyl-[acyl-carrier-protein] synthetase  (n-C12:0) (EC 6.2.1.), no gene assigned.
- Dodecanoyl-ACP (n-C12:0ACP) + H2O → Acyl carrier protein + Dodecanoate (n-C12:0) + H+ in the cytosol. Fatty-acyl-ACP hydrolase (EC 3.1.2.21), encoded by WP_013597702.1.
- Acyl carrier protein + ATP + Decanoate (n-C10:0) → AMP + Decanoyl-ACP (n-C10:0ACP) + Diphosphate in the cytosol. Acyl-[acyl-carrier-protein] synthetase  (n-C10:0) (EC 6.2.1.20), no gene assigned.
- Decanoyl-ACP (n-C10:0ACP) + H2O → Acyl carrier protein + Decanoate (n-C10:0) + H+ in the cytosol. Fatty-acyl-ACP hydrolase (EC 3.1.2.21), encoded by WP_013597702.1.
- Acyl carrier protein + ATP + Octanoate (n-C8:0) → AMP + Octanoyl-ACP (n-C8:0ACP) + Diphosphate in the cytosol. Acyl-[acyl-carrier-protein] synthetase  (n-C8:0) (EC 6.2.1.), no gene assigned.
- H2O + Octanoyl-ACP (n-C8:0ACP) → Acyl carrier protein + H+ + Octanoate (n-C8:0) in the cytosol. Fatty-acyl-ACP hydrolase (EC 3.1.2.21), encoded by WP_013597702.1.
- H+ + NADPH + Trans-3-cis-9-palmitoleoyl-[acyl-carrier protein] → Cis-hexadec-9-enoyl-[acyl-carrier protein] (n-C16:1) + NADP+ in the cytosol. Enoyl-[acyl-carrier-protein] reductase (NADPH) (n-C16:1) (EC 1.3.1.10), encoded by WP_013597553.1.
- H2O + Cis-tetradec-7-enoyl-[acyl-carrier protein] (n-C14:1) → Acyl carrier protein + H+ + Tetradecenoate (n-C14:1) in the cytosol. Fatty-acyl-ACP hydrolase (EC 3.1.2.14), encoded by WP_013597702.1.
- H2O + Palmitoyl-ACP (n-C16:0ACP) → Acyl carrier protein + H+ + Hexadecanoate (n-C16:0) in the cytosol. Fatty-acyl-ACP hydrolase (EC 3.1.2.14), encoded by WP_013597702.1.
- H+ + NADPH + Trans-Hexadec-2-enoyl-[acyl-carrier protein] → NADP+ + Palmitoyl-ACP (n-C16:0ACP) in the cytosol. Enoyl-[acyl-carrier-protein] reductase (NADPH) (n-C16:0) (EC 1.3.1.10), encoded by WP_013597553.1.
- H+ + NADPH + Trans-Tetradec-2-enoyl-[acyl-carrier protein] → Myristoyl-ACP (n-C14:0ACP) + NADP+ in the cytosol. Enoyl-[acyl-carrier-protein] reductase (NADPH) (n-C14:0) (EC 2.3.1.86), encoded by WP_013597553.1.
- H+ + NADPH + Trans-Dodec-2-enoyl-[acyl-carrier protein] → Dodecanoyl-ACP (n-C12:0ACP) + NADP+ in the cytosol. Enoyl-[acyl-carrier-protein] reductase (NADPH) (n-C12:0) (EC 2.3.1.86), encoded by WP_013597553.1.
- H+ + NADPH + Trans-Dec-2-enoyl-[acyl-carrier protein] → Decanoyl-ACP (n-C10:0ACP) + NADP+ in the cytosol. Enoyl-[acyl-carrier-protein] reductase (NADPH) (n-C10:0) (EC 2.3.1.86), encoded by WP_013597553.1.
- Trans-Dec-2-enoyl-[acyl-carrier protein] ⇌ Cis-dec-3-enoyl-[acyl-carrier protein] (n-C10:1) in the cytosol. Trans-2-decenoyl-ACP isomerase, no gene assigned.
- Cis-dec-3-enoyl-[acyl-carrier protein] (n-C10:1) + H+ + Malonyl-[acyl-carrier protein] → 3-oxo-cis-dodec-5-enoyl-[acyl-carrier protein] + Acyl carrier protein + CO2 in the cytosol. 3-oxoacyl-[acyl-carrier-protein] synthase (n-C12:1) (EC 2.3.1.41), encoded by WP_013598170.1 or WP_013598639.1 or WP_013598654.1 or WP_013598744.1.
- 3-oxo-cis-dodec-5-enoyl-[acyl-carrier protein] + H+ + NADPH → (R)-3-hydroxy-cis-dodec-5-enoyl-[acyl-carrier protein] + NADP+ in the cytosol. 3-oxoacyl-[acyl-carrier-protein] reductase (n-C12:1) (EC 1.1.1.100), encoded by WP_013597140.1 or WP_013598638.1.
- (R)-3-hydroxy-cis-dodec-5-enoyl-[acyl-carrier protein] → H2O + Trans-3-cis-5-dodecenoyl-[acyl-carrier protein] in the cytosol. 3-hydroxyacyl-[acyl-carrier-protein] dehydratase (n-C12:1) (EC 4.2.1.61), no gene assigned.
- H+ + NADH + Trans-3-cis-5-dodecenoyl-[acyl-carrier protein] → Cis-dodec-5-enoyl-[acyl-carrier protein] (n-C12:1) + NAD+ in the cytosol. Enoyl-[acyl-carrier-protein] reductase (NADH) (n-C12:1) (EC 1.3.1.9), encoded by WP_013597553.1 or WP_013598767.1.
- Cis-dodec-5-enoyl-[acyl-carrier protein] (n-C12:1) + H+ + Malonyl-[acyl-carrier protein] → 3-oxo-cis-myristol-7-eoyl-[acyl-carrier protein] + Acyl carrier protein + CO2 in the cytosol. 3-oxoacyl-[acyl-carrier-protein] synthase (n-C14:1) (EC 2.3.1.41), encoded by WP_013598170.1 or WP_013598639.1 or WP_013598654.1 or WP_013598744.1.
- 3-oxo-cis-myristol-7-eoyl-[acyl-carrier protein] + H+ + NADPH → (R)-3-hydroxy-cis-myristol-7-eoyl-[acyl-carrier protein] + NADP+ in the cytosol. 3-oxoacyl-[acyl-carrier-protein] reductase (n-C14:1) (EC 1.1.1.100), encoded by WP_013597140.1 or WP_013598638.1.
- (R)-3-hydroxy-cis-myristol-7-eoyl-[acyl-carrier protein] → H2O + Trans-3-cis-7-myristoleoyl-[acyl-carrier protein] in the cytosol. 3-hydroxyacyl-[acyl-carrier-protein] dehydratase (n-C14:1) (EC 4.2.1.61), no gene assigned.
- H+ + NADH + Trans-3-cis-7-myristoleoyl-[acyl-carrier protein] → NAD+ + Cis-tetradec-7-enoyl-[acyl-carrier protein] (n-C14:1) in the cytosol. Enoyl-[acyl-carrier-protein] reductase (NADH) (n-C14:1) (EC 1.3.1.9), encoded by WP_013597553.1 or WP_013598767.1.
- H+ + NADPH + Trans-3-cis-7-myristoleoyl-[acyl-carrier protein] → NADP+ + Cis-tetradec-7-enoyl-[acyl-carrier protein] (n-C14:1) in the cytosol. Enoyl-[acyl-carrier-protein] reductase (NADPH) (n-C14:1) (EC 1.3.1.10), encoded by WP_013597553.1.
- H+ + NADPH + Trans-3-cis-5-dodecenoyl-[acyl-carrier protein] → Cis-dodec-5-enoyl-[acyl-carrier protein] (n-C12:1) + NADP+ in the cytosol. Enoyl-[acyl-carrier-protein] reductase (NADPH) (n-C12:1) (EC 1.3.1.10), encoded by WP_013597553.1.
- H+ + NADPH + Trans-Oct-2-enoyl-[acyl-carrier protein] → NADP+ + Octanoyl-ACP (n-C8:0ACP) in the cytosol. Enoyl-[acyl-carrier-protein] reductase (NADPH) (n-C8:0) (EC 2.3.1.86), encoded by WP_013597553.1.
- H+ + NADPH + Trans-Hex-2-enoyl-[acyl-carrier protein] → Hexanoyl-ACP (n-C6:0ACP) + NADP+ in the cytosol. Enoyl-[acyl-carrier-protein] reductase (NADPH) (n-C6:0) (EC 2.3.1.86), encoded by WP_013597553.1.
- But-2-enoyl-[acyl-carrier protein] + H+ + NADPH → Butyryl-ACP (n-C4:0ACP) + NADP+ in the cytosol. Enoyl-[acyl-carrier-protein] reductase (NADPH) (n-C4:0) (EC 2.3.1.86), encoded by WP_013597553.1.
- 2 D-Alanine + ATP ⇌ ADP + D-Alanyl-D-alanine + H+ + Phosphate in the cytosol. D-alanine-D-alanine ligase (reversible) (EC 6.3.2.4), encoded by WP_013597620.1.
- D-Alanyl-D-alanine + ATP + UDP-N-acetylmuramoyl-L-alanyl-D-gamma-glutamyl-meso-2,6-diaminopimelate → ADP + H+ + Phosphate + UDP-N-acetylmuramoyl-L-alanyl-D-glutamyl-meso-2,6-diaminopimeloyl-D-alanyl-D-alanine in the cytosol. UDP-N-acetylmuramoyl-L-alanyl-D-glutamyl-meso-2,6-diaminopimeloyl-D-alanyl-D-alanine synthetase (EC 6.3.2.10), encoded by WP_013597326.1.
- Undecaprenyl phosphate + UDP-N-acetylmuramoyl-L-alanyl-D-glutamyl-meso-2,6-diaminopimeloyl-D-alanyl-D-alanine → Undecaprenyl-diphospho-N-acetylmuramoyl-L-alanyl-D-glutamyl-meso-2,6-diaminopimeloyl-D-alanyl-D-alanine + UMP in the cytosol. Phospho-N-acetylmuramoyl-pentapeptide-transferase (meso-2,6-diaminopimelate) (EC 2.7.8.13), encoded by WP_013597793.1.
- UDP-N-acetyl-D-glucosamine + Undecaprenyl-diphospho-N-acetylmuramoyl-L-alanyl-D-glutamyl-meso-2,6-diaminopimeloyl-D-alanyl-D-alanine → H+ + Undecaprenyl-diphospho-N-acetylmuramoyl-(N-acetylglucosamine)-L-ala-D-glu-meso-2,6-diaminopimeloyl-D-ala-D-ala + UDP in the cytosol. UDP-N-acetylglucosamine-N-acetylmuramyl-(pentapeptide)pyrophosphoryl-undecaprenol N-acetylglucosamine transferase (EC 2.4.1.227), encoded by WP_013597790.1.
- Decanoyl-CoA (n-C10:0CoA) + H2O → CoA + Decanoate (n-C10:0) + H+ in the cytosol. Fatty-acid-CoA thioesterase (decanoate) (EC 3.1.2.2), encoded by WP_013598894.1.
- H2O + Tetradecanoyl-CoA (n-C14:0CoA) → CoA + H+ + Tetradecanoate (n-C14:0) in the cytosol. Fatty-acid-CoA thioesterase (tetradecanoate) (EC 3.1.2.2), encoded by WP_013598015.1 or WP_013598894.1.
- H2O + Palmitoyl-CoA (n-C16:0CoA) → CoA + H+ + Hexadecanoate (n-C16:0) in the cytosol. Fatty-acid-CoA thioesterase (hexadecanoate) (EC 3.1.2.22), encoded by WP_013598015.1 or WP_013598894.1.
- H2O + Stearoyl-CoA (n-C18:0CoA) → CoA + H+ + Octadecanoate (n-C18:0) in the cytosol. Fatty-acid-CoA thioesterase (octadecanoate) (EC 3.1.2.2), encoded by WP_013598894.1.
- H2O + Octadecenoyl-CoA (n-C18:1CoA) → CoA + H+ + Octadecenoate (n-C18:1) in the cytosol. Fatty-acid-CoA thioesterase (octadecenoate), encoded by WP_013598894.1.
- H2O + Hexanoyl-CoA (n-C6:0CoA) → CoA + H+ + Hexanoate (n-C6:0) in the cytosol. Fatty-acid-CoA thioesterase (hexanoate), encoded by WP_013598894.1.
- H2O + Octanoyl-CoA (n-C8:0CoA) → CoA + H+ + Octanoate (n-C8:0) in the cytosol. Fatty-acid-CoA thioesterase (octanoate), encoded by WP_013598894.1.
- ATP [cytosol] + CoA [cytosol] + Dodecanoate (n-C12:0) [periplasm] + H+ [periplasm] → AMP [cytosol] + Dodecanoyl-CoA (n-C12:0CoA) [cytosol] + H+ [cytosol] + Diphosphate [cytosol]. Fatty-acid-CoA ligase (dodecanoate transport via vectoral Co-A coupling), no gene assigned.
- Dodecanoyl-CoA (n-C12:0CoA) + H2O → CoA + Dodecanoate (n-C12:0) + H+ in the cytosol. Fatty-acid-CoA thioesterase (dodecanoate) (EC 3.1.2.2), encoded by WP_013598894.1.
- ATP [cytosol] + CoA [cytosol] + H+ [periplasm] + Tetradecenoate (n-C14:1) [periplasm] → AMP [cytosol] + H+ [cytosol] + Diphosphate [cytosol] + Tetradecenoyl-CoA (n-C14:1CoA) [cytosol]. Fatty-acid-CoA ligase (tetradecenoate transport via vectoral Co-A coupling), no gene assigned.
- H2O + Tetradecenoyl-CoA (n-C14:1CoA) → CoA + H+ + Tetradecenoate (n-C14:1) in the cytosol. Fatty-acid-CoA thioesterase (tetradecenoate), encoded by WP_013598894.1.
- ATP [cytosol] + CoA [cytosol] + H+ [periplasm] + Hexadecenoate (n-C16:1) [periplasm] → AMP [cytosol] + H+ [cytosol] + Hexadecenoyl-CoA (n-C16:1CoA) [cytosol] + Diphosphate [cytosol]. Fatty-acid-CoA ligase (hexadecenoate transport via vectoral Co-A coupling), no gene assigned.
- H2O + Hexadecenoyl-CoA (n-C16:1CoA) → CoA + H+ + Hexadecenoate (n-C16:1) in the cytosol. Fatty-acid-CoA thioesterase (hexadecenoate), encoded by WP_013598015.1 or WP_013598894.1.
- Acetyl-CoA + D-Glucosamine 1-phosphate → N-Acetyl-D-glucosamine 1-phosphate + CoA + H+ in the cytosol. Glucosamine-1-phosphate N-acetyltransferase (EC 2.3.1.157), encoded by WP_013597531.1.
- N-Acetyl-D-glucosamine 1-phosphate + H+ + UTP → Diphosphate + UDP-N-acetyl-D-glucosamine in the cytosol. UDP-N-acetylglucosamine diphosphorylase (EC 2.7.7.23), encoded by WP_013597531.1.
- Phosphoenolpyruvate + UDP-N-acetyl-D-glucosamine → Phosphate + UDP-N-acetyl-3-O-(1-carboxyvinyl)-D-glucosamine in the cytosol. UDP-N-acetylglucosamine 1-carboxyvinyltransferase (EC 2.5.1.7), encoded by WP_013597314.1.
- H+ + NADPH + UDP-N-acetyl-3-O-(1-carboxyvinyl)-D-glucosamine → NADP+ + UDP-N-acetylmuramate in the cytosol. UDP-N-acetylenolpyruvoylglucosamine reductase (EC 1.3.1.98), encoded by WP_013598775.1.
- L-Alanine + ATP + UDP-N-acetylmuramate → ADP + H+ + Phosphate + UDP-N-acetylmuramoyl-L-alanine in the cytosol. UDP-N-acetylmuramoyl-L-alanine synthetase (EC 6.3.2.8), encoded by WP_013597789.1 or WP_013598700.1.
- ATP + D-Glutamate + UDP-N-acetylmuramoyl-L-alanine → ADP + H+ + Phosphate + UDP-N-acetylmuramoyl-L-alanyl-D-glutamate in the cytosol. UDP-N-acetylmuramoyl-L-alanyl-D-glutamate synthetase (EC 6.3.2.9), encoded by WP_013597792.1.
- Meso-2,6-Diaminoheptanedioate + ATP + UDP-N-acetylmuramoyl-L-alanyl-D-glutamate → ADP + H+ + Phosphate + UDP-N-acetylmuramoyl-L-alanyl-D-gamma-glutamyl-meso-2,6-diaminopimelate in the cytosol. UDP-N-acetylmuramoyl-L-alanyl-D-glutamyl-meso-2,6-diaminopimelate synthetase (EC 6.3.2.13), encoded by WP_013597794.1.
- CTP + D-Glucose 1-phosphate + H+ ⇌ Diphosphate + CDP-glucose in the cytosol. Alpha-D-glucose cytidylyltransferase (EC 2.7.7.33), no gene assigned.
- CDP-glucose → H2O + CDP-4-dehydro-6-deoxy-D-glucose in the cytosol. CDP glucose 4 6 dehydratase (EC 4.2.1.45), no gene assigned.
- H+ + NADH + CDP-4-dehydro-6-deoxy-D-glucose → H2O + NAD+ + CDP-4-dehydro-3-6-dideoxy-D-glucose in the cytosol. CDP 4 dehydro 6 deoxyglucose reductase, no gene assigned.
- H+ + NADH + CDP-4-dehydro-3-6-dideoxy-D-glucose → NAD+ + CDP-abequose in the cytosol. CDP abequose synthase, no gene assigned.
- CDP-abequose + Undecaprenyl diphosphate galactose-rhamnose-mannose → CDP + H+ + Undecaprenyl diphosphate galactose-rhamnose-mannose-abequose in the cytosol. Abequosyl transferase, no gene assigned.
- Acetyl-CoA + Undecaprenyl diphosphate galactose-rhamnose-mannose-abequose → CoA + Undecaprenyl diphosphate galactose-rhamnose-mannose-abequose-acetyl in the cytosol. O-antigen Acetyl-Transferase, no gene assigned.
- DTTP + D-Glucose 1-phosphate + H+ → DTDPglucose + Diphosphate in the cytosol. Glucose-1-phosphate thymidylyltransferase (EC 2.7.7.24), encoded by WP_013597728.1.
- DTDPglucose → DTDP-4-dehydro-6-deoxy-D-glucose + H2O in the cytosol. DTDPglucose 4,6-dehydratase (EC 4.2.1.46), encoded by WP_013597730.1.
- DTDP-4-dehydro-6-deoxy-D-glucose → DTDP-4-dehydro-6-deoxy-L-mannose in the cytosol. DTDP-4-dehydrorhamnose 3,5-epimerase (EC 5.1.3.13), encoded by WP_013598203.1.
- DTDP-4-dehydro-6-deoxy-L-mannose + H+ + NADPH → DTDP-L-rhamnose + NADP+ in the cytosol. DTDP-4-dehydrorhamnose reductase (EC 1.1.1.133), encoded by WP_013598202.1.
- DTDP-L-rhamnose + Undecaprenyl diphosphate galactose → DTDP + H+ + Undecaprenyl diphosphate galactose-rhamnose in the cytosol. Rhamnosyl transferase, no gene assigned.
- GDP-D-mannose + Undecaprenyl diphosphate galactose-rhamnose → GDP + H+ + Undecaprenyl diphosphate galactose-rhamnose-mannose in the cytosol. Mannosyl transferase, no gene assigned.
- D-Glucose 1-phosphate + H+ + UTP → Diphosphate + UDPglucose in the cytosol. UTP-glucose-1-phosphate uridylyltransferase (irreversible) (EC 2.7.7.9), encoded by WP_013598246.1.
- H2O + 2 NAD+ + UDPglucose → 3 H+ + 2 NADH + UDP-D-glucuronate in the cytosol. UDPglucose 6-dehydrogenase (EC 1.1.1.22), encoded by WP_013598061.1.
- D-Fructose 6-phosphate + L-Glutamine → D-Glucosamine 6-phosphate + L-Glutamate in the cytosol. Glutamine-fructose-6-phosphate transaminase (EC 2.6.1.16), encoded by WP_013598078.1.
- D-Glucosamine 1-phosphate ⇌ D-Glucosamine 6-phosphate in the cytosol. Phosphoglucosamine mutase (EC 5.4.2.10), no gene assigned.
- D-Glutamate ⇌ L-Glutamate in the cytosol. Glutamate racemase (EC 5.1.1.3), encoded by WP_013599128.1.
- 2 Undecaprenyl-diphospho-N-acetylmuramoyl-(N-acetylglucosamine)-L-ala-D-glu-meso-2,6-diaminopimeloyl-D-ala-D-ala → 2 H+ + Two linked disacharide pentapeptide murein units (uncrosslinked, middle of chain) + 2 Undecaprenyl diphosphate in the extracellular space. Murein polymerizing transglycosylase, encoded by WP_013598614.1.
- Two linked disacharide pentapeptide murein units (uncrosslinked, middle of chain) → D-Alanine + Two disacharide linked murein units, pentapeptide crosslinked tetrapeptide (A2pm->D-ala) (middle of chain) in the extracellular space. Murein crosslinking transpeptidase 1A:(A2pm->D-ala) (periplasm), encoded by WP_013598614.1.
- Two linked disacharide pentapeptide murein units (uncrosslinked, middle of chain) → D-Alanyl-D-alanine + Two disacharide linked murein units, pentapeptide corsslinked tripeptide (A2pm->A2pm) (middle of chain) in the extracellular space. Murein crosslinking transpeptidase 1B:(A2pm->A2pm) (periplasm), encoded by WP_013598614.1.
- Two linked disacharide pentapeptide murein units (uncrosslinked, middle of chain) + Undecaprenyl-diphospho-N-acetylmuramoyl-(N-acetylglucosamine)-L-ala-D-glu-meso-2,6-diaminopimeloyl-D-ala-D-ala → H+ + Three linked disacharide pentapeptide murein units (uncrosslinked, middle of chain) + Undecaprenyl diphosphate in the extracellular space. Murein polymerizing transglycosylase 2 (three linked units), encoded by WP_013598614.1.
- Three linked disacharide pentapeptide murein units (uncrosslinked, middle of chain) → 2 D-Alanine + Three disacharide linked murein units (pentapeptide crosslinked tetrapeptide (A2pm->D-ala) tetrapeptide corsslinked tetrapeptide (A2pm->D-ala)) (middle of chain) in the extracellular space. Murein crosslinking transpeptidase 1A:(A2pm->D-ala) (periplasm), encoded by WP_013598614.1.
- H2O + Undecaprenyl diphosphate → H+ + Phosphate + Undecaprenyl phosphate in the extracellular space. Undecaprenyl-diphosphatase (periplasm), encoded by WP_013597598.1.
- H2O + Undecaprenyl diphosphate → H+ + Phosphate + Undecaprenyl phosphate in the cytosol. Undecaprenyl-diphosphatase, encoded by WP_013597598.1.
- 2 H+ + Undecaprenyl phosphate + UDPgalactose → UMP + Undecaprenyl diphosphate galactose in the cytosol. Undecaprenol-phosphate galactosephosphotransferase, no gene assigned.
- Undecaprenyl phosphate + Uridine 5''-diphospho-{beta}-4-deoxy-4-amino-L-arabinose → Undecaprenyl phosphate-4-amino-4-deoxy-L-arabinose + UDP in the cytosol. Undecaprenyl phosphate 4-amino-4-deoxy L-arabinose synthase, encoded by WP_013597689.1.
- GDP-D-mannose + H2O → GMP + 2 H+ + D-Mannose 1-phosphate in the cytosol. GDP-mannose phyrophosphatase (EC 3.6.1.21), no gene assigned.
- GDP + H+ + D-Mannose 1-phosphate → GDP-D-mannose + Phosphate in the cytosol. Mannose-1-phosphate guanylyltransferase (GDP) (EC 2.7.7.22), encoded by WP_013598065.1 or WP_013598324.1 or WP_041942158.1.

Genes: WP_013597140.1, WP_013598638.1, WP_013598170.1, WP_013598639.1, WP_013598651.1, WP_013598654.1, WP_013598744.1, WP_013597620.1, WP_013597553.1, WP_013598767.1, WP_013597702.1, WP_013598894.1, WP_013598015.1, WP_013597531.1, WP_013597728.1, WP_013598246.1, WP_013598078.1, WP_013599128.1, WP_013598065.1, WP_013598324.1, WP_041942158.1, WP_013598614.1, WP_013597793.1, WP_013598203.1, WP_013598202.1, WP_013597730.1, WP_013597794.1, WP_013597314.1, WP_013597790.1, WP_013597792.1, WP_013597789.1, WP_013598700.1, WP_013598775.1, WP_013597598.1, WP_013598061.1, WP_013597326.1, WP_013597689.1